A KEGG organism pathway
Organism: Dyella sp. GSA-30 (Prokaryotes > Bacteria > other Gammaproteobacteria > Dyella)
Derived from the reference map by orthology, which does not show that the pathway is active here.

Genes:
DYGSA30_r00010: 16S ribosomal RNA [K01977]
DYGSA30_r00040: 16S ribosomal RNA [K01977]
DYGSA30_r00020: 23S ribosomal RNA [K01980]
DYGSA30_r00050: 23S ribosomal RNA [K01980]
DYGSA30_r00030: 5S ribosomal RNA [K01985]
DYGSA30_r00060: 5S ribosomal RNA [K01985]
rpsA (DYGSA30_34480): (GenBank) 30S ribosomal protein S1 [K02945]
rpsB (DYGSA30_41360): (GenBank) 30S ribosomal protein S2 [K02967]
rpsC (DYGSA30_41960): (GenBank) 30S ribosomal protein S3 [K02982]
rpsD (DYGSA30_41790): (GenBank) 30S ribosomal protein S4 [K02986]
rpsE (DYGSA30_41850): (GenBank) 30S ribosomal protein S5 [K02988]
DYGSA30_20990: hypothetical protein [K02990]
rpsG (DYGSA30_42060): (GenBank) 30S ribosomal protein S7 [K02992]
rpsH (DYGSA30_41880): (GenBank) 30S ribosomal protein S8 [K02994]
rpsI (DYGSA30_15210): (GenBank) 30S ribosomal protein S9 [K02996]
rpsJ (DYGSA30_42030): (GenBank) 30S ribosomal protein S10 [K02946]
rpsK (DYGSA30_41800): (GenBank) 30S ribosomal protein S11 [K02948]
rpsL (DYGSA30_42070): (GenBank) 30S ribosomal protein S12 [K02950]
rpsM (DYGSA30_41810): (GenBank) 30S ribosomal protein S13 [K02952]
rpsN (DYGSA30_41890): (GenBank) 30S ribosomal protein S14 [K02954]
rpsO (DYGSA30_27340): (GenBank) 30S ribosomal protein S15 [K02956]
rpsP (DYGSA30_21070): (GenBank) 30S ribosomal protein S16 [K02959]
rpsQ (DYGSA30_41930): (GenBank) 30S ribosomal protein S17 [K02961]
rpsR (DYGSA30_21000): (GenBank) 30S ribosomal protein S18 [K02963]
rpsS (DYGSA30_41980): (GenBank) 30S ribosomal protein S19 [K02965]
rpsT (DYGSA30_24550): (GenBank) 30S ribosomal protein S20 [K02968]
rpsU (DYGSA30_12310): (GenBank) 30S ribosomal protein S21 [K02970]
DYGSA30_23260: hypothetical protein [K19033]
rplA (DYGSA30_42120): (GenBank) 50S ribosomal protein L1 [K02863]
rplB (DYGSA30_41990): (GenBank) 50S ribosomal protein L2 [K02886]
rplC (DYGSA30_42020): (GenBank) 50S ribosomal protein L3 [K02906]
rplD (DYGSA30_42010): (GenBank) 50S ribosomal protein L4 [K02926]
rplE (DYGSA30_41900): (GenBank) 50S ribosomal protein L5 [K02931]
rplF (DYGSA30_41870): (GenBank) 50S ribosomal protein L6 [K02933]
rplI (DYGSA30_21010): (GenBank) 50S ribosomal protein L9 [K02939]
rplJ (DYGSA30_42110): (GenBank) 50S ribosomal protein L10 [K02864]
rplK (DYGSA30_42130): (GenBank) 50S ribosomal protein L11 [K02867]
rplL (DYGSA30_42100): (GenBank) 50S ribosomal protein L7/L12 [K02935]
rplM (DYGSA30_15200): (GenBank) 50S ribosomal protein L13 [K02871]
rplN (DYGSA30_41920): (GenBank) 50S ribosomal protein L14 [K02874]
rplO (DYGSA30_41830): (GenBank) 50S ribosomal protein L15 [K02876]
rplP (DYGSA30_41950): (GenBank) 50S ribosomal protein L16 [K02878]
rplQ (DYGSA30_41770): (GenBank) 50S ribosomal protein L17 [K02879]
rplR (DYGSA30_41860): (GenBank) 50S ribosomal protein L18 [K02881]
rplS (DYGSA30_21100): (GenBank) 50S ribosomal protein L19 [K02884]
rplT (DYGSA30_19470): (GenBank) 50S ribosomal protein L20 [K02887]
rplU (DYGSA30_24490): (GenBank) 50S ribosomal protein L21 [K02888]
rplV (DYGSA30_41970): (GenBank) 50S ribosomal protein L22 [K02890]
rplW (DYGSA30_42000): (GenBank) 50S ribosomal protein L23 [K02892]
rplX (DYGSA30_41910): (GenBank) 50S ribosomal protein L24 [K02895]
rplY (DYGSA30_42280): (GenBank) 50S ribosomal protein L25 [K02897]
rpmA (DYGSA30_24500): (GenBank) 50S ribosomal protein L27 [K02899]
rpmB (DYGSA30_02650): (GenBank) 50S ribosomal protein L28 [K02902]
rpmC (DYGSA30_41940): (GenBank) 50S ribosomal protein L29 [K02904]
rpmD (DYGSA30_41840): (GenBank) 50S ribosomal protein L30 [K02907]
rpmE2 (DYGSA30_01260): (GenBank) 50S ribosomal protein L31 type B [K02909]
rpmF (DYGSA30_27020): (GenBank) 50S ribosomal protein L32 [K02911]
rpmG (DYGSA30_02660): (GenBank) 50S ribosomal protein L33 [K02913]
rpmH (DYGSA30_07810): (GenBank) 50S ribosomal protein L34 [K02914]
rpmI (DYGSA30_19460): (GenBank) 50S ribosomal protein L35 [K02916]

Name of this pathway: Ribosome - Dyella sp. GSA-30
KEGG pathway dyg03010
Class: Genetic Information Processing > Translation
